alpha-Linolenic acid metabolism - Mycobacterium marinum M
KEGG pathway mmi00592
Organism: Mycobacterium marinum M (Prokaryotes > Bacteria > Actinomycetota > Mycobacterium)
Genes are placed on KEGG's reference pathway by orthology. The organism may not use every step.
Class: Metabolism > Lipid metabolism

[Reactions]
OPC8-CoA => trans-2-Enoyl-OPC8-CoA. OPC8-CoA + FAD <=> trans-2-Enoyl-OPC8-CoA + FADH2 (R07888, EC 1.3.3.6). Catalysed by acyl-CoA oxidase: MMAR_3631.
3-Oxo-OPC8-CoA => OPC6-CoA. OPC6-CoA + Acetyl-CoA <=> CoA + 3-Oxo-OPC8-CoA (R07891, EC 2.3.1.16). Catalysed by acetyl-CoA acyltransferase: ltp1_1 (MMAR_0142), fadA6_4 (MMAR_1317), ltp1 (MMAR_1918), fadA6_3 (MMAR_4318), fadA6_2 (MMAR_4740), fadA5 (MMAR_5033), fadA6_1 (MMAR_5045).
OPC6-CoA => trans-2-Enoyl-OPC6-CoA. OPC6-CoA + FAD <=> trans-2-Enoyl-OPC6-CoA + FADH2 (R07892, EC 1.3.3.6). Catalysed by acyl-CoA oxidase: MMAR_3631.
3-Oxo-OPC6-CoA => OPC4-CoA. OPC4-CoA + Acetyl-CoA <=> CoA + 3-Oxo-OPC6-CoA (R07895, EC 2.3.1.16). Catalysed by acetyl-CoA acyltransferase: ltp1_1, fadA6_4, ltp1, fadA6_3, fadA6_2, fadA5, fadA6_1.
OPC4-CoA => trans-2-Enoyl-OPC4-CoA. OPC4-CoA + FAD <=> trans-2-Enoyl-OPC4-CoA + FADH2 (R07896, EC 1.3.3.6). Catalysed by acyl-CoA oxidase: MMAR_3631.
3-Oxo-OPC4-CoA => (+)-7-Isojasmonic acid CoA. (+)-7-Isojasmonic acid CoA + Acetyl-CoA <=> CoA + 3-Oxo-OPC4-CoA (R07899, EC 2.3.1.16). Catalysed by acetyl-CoA acyltransferase: ltp1_1, fadA6_4, ltp1, fadA6_3, fadA6_2, fadA5, fadA6_1.
